DNA replication - Bifidobacterium fermentum
KEGG pathway bfk03030
Organism: Bifidobacterium fermentum (Prokaryotes > Bacteria > Actinomycetota > Bifidobacterium)
The steps and any description are KEGG's general ones. This genome's genes are matched to them by orthology.
Class: Genetic Information Processing > Replication and repair

[Genes]
  QN062_00925: exonuclease domain-containing protein [K02342; EC 2.7.7.7]
  QN062_02120: 3'-5' exonuclease [K02342; EC 2.7.7.7]
  dnaE (QN062_03090): (GenBank) DNA polymerase III subunit alpha [K02337; EC 2.7.7.7]
  dnaX (QN062_07675): (GenBank) DNA polymerase III subunit gamma/tau [K02343; EC 2.7.7.7]
  QN062_07745: DNA polymerase III subunit delta' [K02341; EC 2.7.7.7]
  QN062_02155: DNA polymerase III subunit delta [K02340; EC 2.7.7.7]
  dnaN (QN062_06380): (GenBank) DNA polymerase III subunit beta [K02338; EC 2.7.7.7]
  dnaB (QN062_07545): (GenBank) replicative DNA helicase [K02314; EC 5.6.2.3]
  dnaG (QN062_09730): (GenBank) DNA primase [K02316; EC 2.7.7.101]
  QN062_04135: hypothetical protein [K03111]
  QN062_05255: single-stranded DNA-binding protein [K03111]
  QN062_09380: single-stranded DNA-binding protein [K03111]
  QN062_08415: ribonuclease H [K03469; EC 3.1.26.4]
  QN062_08070: ribonuclease HII [K03470; EC 3.1.26.4]
  polA (QN062_01590): (GenBank) DNA polymerase I [K02335; EC 2.7.7.7]
  ligA (QN062_02820): (GenBank) NAD-dependent DNA ligase LigA [K01972; EC 6.5.1.2]
